One subsystem of EMBL GEMs Perlucidibaca piscinae DSM 21586, a genome-scale metabolic model of Perlucidibaca piscinae DSM 21586: 24 reactions and 19 genes.
The model file names no subsystems; reactions are grouped by the subsystem or pathway that their identifiers have in BiGG, VMH, KEGG or MetaCyc, so a group may be only a fragment of its pathway.

1. Murein D,D-endopeptidase (murein5px4p) (periplasm)
   H2O + Two disacharide linked murein units, pentapeptide crosslinked tetrapeptide (A2pm->D-ala) (middle of chain) -> Two linked disacharide pentapeptide and tetrapeptide murein units (uncrosslinked, middle of chain)  (periplasm)
   Genes: WP_022956334.1

2. Murein D,D-endopeptidase (murein4px4px4p) (periplasm)
   H2O + Three disacharide linked murein units (tetrapeptide crosslinked tetrapeptide (A2pm->D-ala) & tetrapeptide corsslinked tetrapeptide (A2pm->D-ala)) (middle of chain) -> Three disacharide linked murein units (tetrapeptide crosslinked tetrapeptide (A2pm->D-ala), one uncrosslinked tetrapaptide) (middle of chain)  (periplasm)
   Genes: WP_022956334.1

3. Murein lytic transglycosylase (murein4px4p4p) (periplasm)
   Three disacharide linked murein units (tetrapeptide crosslinked tetrapeptide (A2pm->D-ala), one uncrosslinked tetrapaptide) (middle of chain) -> N-Acetyl-D-glucosamine(anhydrous)N-Acetylmuramyl-tetrapeptide + Two disacharide linked murein units, tetrapeptide corsslinked tetrapeptide (A2pm->D-ala) (middle of chain)  (periplasm)
   Genes: WP_022954871.1 or WP_022956037.1 or WP_022956068.1 or WP_084682987.1 or WP_084683013.1

4. GlcNAc-anhMurNAc tetrapeptide transport in via proton symport (periplasm)
   N-Acetyl-D-glucosamine(anhydrous)N-Acetylmuramyl-tetrapeptide [periplasm] + H+ [periplasm] -> N-Acetyl-D-glucosamine(anhydrous)N-Acetylmuramyl-tetrapeptide [cytosol] + H+ [cytosol]
   Genes: WP_022956259.1

5. N-Acetyl-D-glucosamine(anhydrous)N-Acetylmuramyl-tetrapeptide amidase
   N-Acetyl-D-glucosamine(anhydrous)N-Acetylmuramyl-tetrapeptide + H2O -> L-alanine-D-glutamate-meso-2,6-diaminoheptanedioate-D-alanine + N-Acetyl-D-glucosamine(anhydrous)N-Acetylmuramic acid  (cytosol)
   Genes: WP_022956250.1

6. UDP-N-acetylmuramate:L-alanyl-gamma-D-glutamyl-meso-diaminopimelate-D-alanine ligase
   L-alanine-D-glutamate-meso-2,6-diaminoheptanedioate-D-alanine + ATP + UDP-N-acetylmuramate -> ADP + H+ + Phosphate + UDP-N-acetylmuramoyl-L-alanyl-D-gamma-glutamyl-meso-2,6-diaminopimelate-D-alanine  (cytosol)
   Genes: WP_022957045.1

7. UDP-N-acetylmuramoyl-L-alanyl-D-gamma-glutamyl-meso-2,6-diaminopimelate-D-alanine L,D-carboxypeptidase
   H2O + UDP-N-acetylmuramoyl-L-alanyl-D-gamma-glutamyl-meso-2,6-diaminopimelate-D-alanine -> D-Alanine + UDP-N-acetylmuramoyl-L-alanyl-D-gamma-glutamyl-meso-2,6-diaminopimelate  (cytosol)

8. N-Acetyl-D-glucosamine(anhydrous)N-Acetylmuramyl beta -1,4-N-acetylglucosaminidase
   N-Acetyl-D-glucosamine(anhydrous)N-Acetylmuramic acid + H2O -> N-Acetyl-D-glucosamine + 1,6-anhydrous-N-Acetylmuramate  (cytosol)
   Genes: WP_022956198.1

9. N-acetylglucosamine kinase, EC 2.7.1.59
   N-Acetyl-D-glucosamine + ATP -> N-Acetyl-D-glucosamine 6-phosphate + ADP + H+  (cytosol)

10. 1,6-anhydrous-N-Acetylmuramate kinase
   1,6-anhydrous-N-Acetylmuramate + ATP + H2O -> N-acetylmuramate 6-phosphate + ADP + H+  (cytosol)
   Genes: WP_022955559.1

11. N-Acetyl-D-glucosamine(anhydrous)N-Acetylmuramyl-tetrapeptide beta -1,4-N-acetylglucosaminidase
   N-Acetyl-D-glucosamine(anhydrous)N-Acetylmuramyl-tetrapeptide + H2O -> N-Acetyl-D-glucosamine + 1,6-anhydrous-N-Acetylmuramyl-tetrapeptide  (cytosol)
   Genes: WP_022956198.1

12. Anhydrous-N-Acetylmuramyl-tetrapeptide amidase
   1,6-anhydrous-N-Acetylmuramyl-tetrapeptide + H2O -> L-alanine-D-glutamate-meso-2,6-diaminoheptanedioate-D-alanine + 1,6-anhydrous-N-Acetylmuramate  (cytosol)
   Genes: WP_022956250.1

13. Murein D,D-endopeptidase (murein4px4p) (periplasm)
   H2O + Two disacharide linked murein units, tetrapeptide corsslinked tetrapeptide (A2pm->D-ala) (middle of chain) -> Two linked disacharide tetrapeptide murein units (uncrosslinked, middle of chain)  (periplasm)
   Genes: WP_022956334.1

14. Murein lytic transglycosylase (murein4p4p) (periplasm)
   Two linked disacharide tetrapeptide murein units (uncrosslinked, middle of chain) -> 2 N-Acetyl-D-glucosamine(anhydrous)N-Acetylmuramyl-tetrapeptide  (periplasm)
   Genes: WP_022954871.1 or WP_022956037.1 or WP_022956068.1 or WP_084682987.1 or WP_084683013.1

15. Murein L,D-endopeptidase (murein5px3p) (periplasm)
   H2O + Two disacharide linked murein units, pentapeptide corsslinked tripeptide (A2pm->A2pm) (middle of chain) -> Two linked disacharide pentapeptide and tripeptide murein units (uncrosslinked, middle of chain)  (periplasm)
   Genes: WP_022955174.1 or WP_022955324.1 or WP_022955857.1 or WP_022956359.1 or WP_022956637.1 or WP_022956685.1 or WP_084682783.1

16. Murein lytic transglycosylase (murein4p3p) (periplasm)
   Two linked disacharide tetrapeptide and tripeptide murein units (uncrosslinked, middle of chain) -> N-Acetyl-D-glucosamine(anhydrous)N-Acetylmuramyl-tripeptide + N-Acetyl-D-glucosamine(anhydrous)N-Acetylmuramyl-tetrapeptide  (periplasm)
   Genes: WP_022954871.1 or WP_022956037.1 or WP_022956068.1 or WP_084682987.1 or WP_084683013.1

17. N-Acetyl-D-glucosamine(anhydrous)N-Acetylmuramyl-tripeptide amidase (periplasm)
   N-Acetyl-D-glucosamine(anhydrous)N-Acetylmuramyl-tripeptide + H2O -> L-alanine-D-glutamate-meso-2,6-diaminoheptanedioate + N-Acetyl-D-glucosamine(anhydrous)N-Acetylmuramic acid  (periplasm)
   Genes: WP_051144597.1

18. GlcNAc-anhMurNAc transport in via proton symport (periplasm)
   N-Acetyl-D-glucosamine(anhydrous)N-Acetylmuramic acid [periplasm] + H+ [periplasm] -> N-Acetyl-D-glucosamine(anhydrous)N-Acetylmuramic acid [cytosol] + H+ [cytosol]
   Genes: WP_022956259.1

19. GlcNAc-anhMurNAc tripeptide transport in via proton symport (periplasm)
   N-Acetyl-D-glucosamine(anhydrous)N-Acetylmuramyl-tripeptide [periplasm] + H+ [periplasm] -> N-Acetyl-D-glucosamine(anhydrous)N-Acetylmuramyl-tripeptide [cytosol] + H+ [cytosol]
   Genes: WP_022956259.1

20. N-Acetyl-D-glucosamine(anhydrous)N-Acetylmuramyl-tripeptide amidase
   N-Acetyl-D-glucosamine(anhydrous)N-Acetylmuramyl-tripeptide + H2O -> L-alanine-D-glutamate-meso-2,6-diaminoheptanedioate + N-Acetyl-D-glucosamine(anhydrous)N-Acetylmuramic acid  (cytosol)
   Genes: WP_022956250.1

21. UDP-N-acetylmuramate:L-alanyl-gamma-D-glutamyl-meso-diaminopimelate ligase
   L-alanine-D-glutamate-meso-2,6-diaminoheptanedioate + ATP + UDP-N-acetylmuramate -> ADP + H+ + Phosphate + UDP-N-acetylmuramoyl-L-alanyl-D-gamma-glutamyl-meso-2,6-diaminopimelate  (cytosol)
   Genes: WP_022957045.1

22. N-Acetyl-D-glucosamine(anhydrous)N-Acetylmuramyl-tripeptide beta -1,4-N-acetylglucosaminidase
   N-Acetyl-D-glucosamine(anhydrous)N-Acetylmuramyl-tripeptide + H2O -> N-Acetyl-D-glucosamine + 1,6-anhydrous-N-Acetylmuramyl-tripeptide  (cytosol)
   Genes: WP_022956198.1

23. Anhydrous-N-Acetylmuramyl-tripeptide amidase
   1,6-anhydrous-N-Acetylmuramyl-tripeptide + H2O -> L-alanine-D-glutamate-meso-2,6-diaminoheptanedioate + 1,6-anhydrous-N-Acetylmuramate  (cytosol)
   Genes: WP_022956250.1

24. Murein lytic transglycosylase (murein3p3p) (periplasm)
   Two linked disacharide tripeptide murein units (uncrosslinked, middle of chain) -> 2 N-Acetyl-D-glucosamine(anhydrous)N-Acetylmuramyl-tripeptide  (periplasm)
   Genes: WP_022954871.1 or WP_022956037.1 or WP_022956068.1 or WP_084682987.1 or WP_084683013.1

Genes: WP_022956250.1, WP_051144597.1, WP_022956198.1, WP_022956259.1, WP_022955559.1, WP_022956334.1, WP_022955174.1, WP_022955324.1, WP_022955857.1, WP_022956359.1, WP_022956637.1, WP_022956685.1, WP_084682783.1, WP_022954871.1, WP_022956037.1, WP_022956068.1, WP_084682987.1, WP_084683013.1, WP_022957045.1

Subsystem: Murein Recycling